AMP biosynthesis via de novo pathway in Skermanella stibiiresistens SB22

Class: Purine metabolism. Proteins placed by automatic annotation (unreviewed entries).

Sub-pathway: AMP from IMP
Step 1 of 2: adenylosuccinate synthase (EC 6.3.4.4). Genes: purA (N825_23225, W9GWQ4)
  IMP + L-aspartate + GTP = N(6)-(1,2-dicarboxyethyl)-AMP + GDP + phosphate + 2 H(+) [RHEA:15753]
Step 2 of 2: adenylosuccinate lyase (EC 4.3.2.2). Genes: N825_18900 (W9H7H1)
  N(6)-(1,2-dicarboxyethyl)-AMP = fumarate + AMP [RHEA:16853]
  (2S)-2-[5-amino-1-(5-phospho-beta-D-ribosyl)imidazole-4-carboxamido]succinate = 5-amino-1-(5-phospho-beta-D-ribosyl)imidazole-4-carboxamide + fumarate [RHEA:23920]
